MapMan bin: Redox homeostasis > enzymatic reactive oxygen scavenging > superoxide dismutase activities > manganese superoxide dismutase (MSD)
Species: Carica papaya
Database: MapMan bin assignment (PLAZA 5.0)
Identifier: 10.2.1.2
Parent bin: Redox homeostasis > enzymatic reactive oxygen scavenging > superoxide dismutase activities

Genes assigned to this bin (2):
- Cpa.g.sc19.67
- Cpa.g.sc2.301
